Organism: Zostera marina
Source: MapMan bin assignment (PLAZA 5.0)

Membrane-associated (1):
Zosma06g21140

Subgroup 2 (1):
Zosma06g18660

MapMan bin: Nucleotide metabolism > purines > GMP biosynthesis > AMP deaminase activities
Identifier: 6.1.2.1
Parent bin: Nucleotide metabolism > purines > GMP biosynthesis
Child terms with annotated genes: Nucleotide metabolism > purines > GMP biosynthesis > AMP deaminase activities > membrane-associated AMP deaminase (FAC1) (1); Nucleotide metabolism > purines > GMP biosynthesis > AMP deaminase activities > N6-methylated-AMP deaminase (MAPDA/ADAL) (1)
